Organism: Planosporangium mesophilum. Proteins placed by automatic annotation (unreviewed entries).

Sub-pathway: IMP from hypoxanthine
Step 1 of 1: hypoxanthine phosphoribosyltransferase (EC 2.4.2.8). Genes: hpt (Pme01_47920, A0A8J3TDL4)
  GMP + diphosphate = guanine + 5-phospho-alpha-D-ribose 1-diphosphate [RHEA:25424]
  IMP + diphosphate = hypoxanthine + 5-phospho-alpha-D-ribose 1-diphosphate [RHEA:17973]

Pathway: IMP biosynthesis via salvage pathway (purine metabolism) in Planosporangium mesophilum.
